mevalonate pathway I in Ectocarpus fasciculatus
Subsystem of 16bestgem Ectocarpus fasciculatus MALE, a genome-scale metabolic model of Ectocarpus fasciculatus. It holds 7 reactions and 25 genes.

- 2 NADP+ + CoA + (R)-mevalonate <=> 2 H+ + 2 NADPH + (S)-3-hydroxy-3-methylglutaryl-CoA in the cytosol. (R)-Mevalonate:NADP+ oxidoreductase (CoA acylating), encoded by (E_fasciculatus_M_contig51_14281_1) or (E_fasciculatus_M_contig523_14443_1) or (E_fasciculatus_M_contig51_14283_1 and E_fasciculatus_M_contig51_14284_1) or (E_fasciculatus_M_contig51_14281_1 and E_fasciculatus_M_contig523_14443_1) or (E_fasciculatus_M_contig113_1652_1).
- acetoacetyl-CoA + H2O + acetyl-CoA <=> H+ + CoA + (S)-3-hydroxy-3-methylglutaryl-CoA in the cytosol. (S)-3-Hydroxy-3-methylglutaryl-CoA acetoacetyl-CoA-lyase, encoded by (E_fasciculatus_M_contig14_3253_1) or (E_fasciculatus_M_contig58_15014_1) or (E_fasciculatus_M_contig194_6078_1) or (E_fasciculatus_M_contig14_3254_1) or (E_fasciculatus_M_contig14_3254_1 and E_fasciculatus_M_contig14_3253_1) or (E_fasciculatus_M_contig194_6078_1 and E_fasciculatus_M_contig58_15014_1) or (E_fasciculatus_M_contig64_15922_1 and E_fasciculatus_M_contig64_15923_1).
- 2 acetyl-CoA <=> acetoacetyl-CoA + CoA in the cytosol. Acetyl-CoA:acetyl-CoA C-acetyltransferase, encoded by (E_fasciculatus_M_contig8_17513_1) or (E_fasciculatus_M_contig2_6427_1) or (E_fasciculatus_M_contig123_2286_1) or (E_fasciculatus_M_contig171_5097_1) or (E_fasciculatus_M_contig253_8487_1) or (E_fasciculatus_M_contig237_7919_1) or (E_fasciculatus_M_contig413_12780_1).
- (R)-mevalonate + ATP <=> H+ + (R)-5-phosphomevalonate + ADP in the cytosol. ATP:(R)-mevalonate 5-phosphotransferase, encoded by E_fasciculatus_M_contig8_17550_1.
- (R)-5-phosphomevalonate + ATP <=> (R)-mevalonate diphosphate + ADP in the cytosol. ATP:(R)-5-phosphomevalonate phosphotransferase, encoded by E_fasciculatus_M_contig37_11629_1.
- (R)-mevalonate diphosphate + ATP => 3-methylbut-3-en-1-yl diphosphate + CO2 + ADP + phosphate in the cytosol. ATP:(R)-5-diphosphomevalonate carboxy-lyase (dehydrating), encoded by (E_fasciculatus_M_contig46_13466_1) or (E_fasciculatus_M_contig190_5980_1).
- 3-methylbut-3-en-1-yl diphosphate <=> prenyl diphosphate in the cytosol. Isopentenyl-diphosphate delta3-delta2-isomerase, encoded by (E_fasciculatus_M_contig8_17640_1) or (E_fasciculatus_M_contig141_3475_1) or (E_fasciculatus_M_contig17_5031_1).

Genes: E_fasciculatus_M_contig51_14281_1, E_fasciculatus_M_contig523_14443_1, E_fasciculatus_M_contig51_14283_1, E_fasciculatus_M_contig51_14284_1, E_fasciculatus_M_contig113_1652_1, E_fasciculatus_M_contig8_17513_1, E_fasciculatus_M_contig2_6427_1, E_fasciculatus_M_contig123_2286_1, E_fasciculatus_M_contig171_5097_1, E_fasciculatus_M_contig253_8487_1, E_fasciculatus_M_contig237_7919_1, E_fasciculatus_M_contig413_12780_1, E_fasciculatus_M_contig46_13466_1, E_fasciculatus_M_contig190_5980_1, E_fasciculatus_M_contig14_3253_1, E_fasciculatus_M_contig58_15014_1, E_fasciculatus_M_contig194_6078_1, E_fasciculatus_M_contig14_3254_1, E_fasciculatus_M_contig64_15922_1, E_fasciculatus_M_contig64_15923_1, E_fasciculatus_M_contig8_17640_1, E_fasciculatus_M_contig141_3475_1, E_fasciculatus_M_contig17_5031_1, E_fasciculatus_M_contig8_17550_1, E_fasciculatus_M_contig37_11629_1